Organism: Amycolatopsis acidiphila. Proteins placed by automatic annotation (unreviewed entries).

Sub-pathway: S-adenosylmethioninamine from S-adenosyl-L-methionine
Step 1 of 1: adenosylmethionine decarboxylase (EC 4.1.1.50). Genes: speD (FNH06_11870, A0A558AEU4)
  S-adenosyl-L-methionine + H(+) = S-adenosyl 3-(methylsulfanyl)propylamine + CO2 [RHEA:15981]

Pathway: S-adenosylmethioninamine biosynthesis (amine and polyamine biosynthesis) in Amycolatopsis acidiphila.
